Pathway: Flavonoid biosynthesis - Vigna radiata (mung bean)
KEGG pathway vra00941
Organism: Vigna radiata (mung bean) (Eukaryotes > Plants > Eudicots > Pea family)
Genes are placed on KEGG's reference pathway by orthology. The organism may not use every step.
Class: Metabolism > Biosynthesis of other secondary metabolites

Flavonoids are a major class of plant secondary metabolites that serves a multitude of functions including pigments and antioxidant activity. Flavonoids are synthesized from phenylpropanoid derivatives by condensation with malonyl-CoA. For example, condensation of p-coumaroyl-CoA (C6-C3) with three malonyl-CoA (C3) molecules results in naringenin chalcone with a diphenylpropane (C6-C3-C6) unit, which is converted to naringenin with the flavone (2-phenylchromen-4-one) backbone by conjugate ring closure. These and further modifications yield a variety of structural forms including chalcones, flavanones, dihyroflavonols, and flavans, anthocyanins, flavones and flavonols, and isoflavonoids.

## Flavonoid biosynthesis, naringenin => pelargonidin (module M00138, complete in this genome)
Step 1: Naringenin => Dihydrokaempferol. Naringenin + 2-Oxoglutarate + Oxygen <=> Dihydrokaempferol + Succinate + CO2 (R02444, EC 1.14.11.9). Catalysed by naringenin 3-dioxygenase: 106769061.
Step 2: Dihydrokaempferol => cis-3,4-Leucopelargonidin. cis-3,4-Leucopelargonidin + NADP+ <=> Dihydrokaempferol + NADPH + H+ (R03123, EC 1.1.1.219). Catalysed by bifunctional dihydroflavonol 4-reductase/flavanone 4-reductase: 106763833, 106764122, 106770756, 106770772, 106771250.
Step 3: cis-3,4-Leucopelargonidin => Pelargonidin. cis-3,4-Leucopelargonidin + 2-Oxoglutarate + Oxygen <=> Pelargonidin + Succinate + CO2 + 2 H2O (R04276, EC 1.14.20.4). Catalysed by anthocyanidin synthase: 106777796.

## Flavanone biosynthesis, p-coumaroyl-CoA => liquiritigenin (module M00940, complete in this genome)
Step 1: p-Coumaroyl-CoA => Isoliquiritigenin. p-Coumaroyl-CoA + 3 Malonyl-CoA + NADPH + H+ <=> Isoliquiritigenin + 4 CoA + 3 CO2 + NADP+ + H2O (R06568, EC 2.3.1.170). Catalysed by chalcone synthase: 106753918, 106754681, 106766157, 106766188, 106775701, 106777513, 106777514, 106778834, 106779704; chalcone reductase: 106758586, 106758608, 106760082, 106760085, 106760086, 106762915, 106763880, 106770760.
Step 2: Isoliquiritigenin <=> Liquiritigenin (R06556, EC 5.5.1.6). Catalysed by chalcone isomerase: 106761096, 106770816, 106771799, 106771802.

## Further reactions
Naringenin => Eriodictyol. Naringenin + [Reduced NADPH---hemoprotein reductase] + Oxygen <=> Eriodictyol + [Oxidized NADPH---hemoprotein reductase] + H2O (R02442, EC 1.14.14.81, 1.14.14.82). Catalysed by flavonoid 3'-monooxygenase: 106756729, 106766418; flavonoid 3',5'-hydroxylase: 106774548, 106775588.
Luteolin => Tricetin. Luteolin + [Reduced NADPH---hemoprotein reductase] + Oxygen <=> Tricetin + [Oxidized NADPH---hemoprotein reductase] + H2O (R10260, EC 1.14.14.81). Catalysed by flavonoid 3',5'-hydroxylase: 106774548, 106775588.
Eriodictyol => Taxifolin. Eriodictyol + 2-Oxoglutarate + Oxygen <=> Taxifolin + Succinate + CO2 (R03640, EC 1.14.11.9). Catalysed by naringenin 3-dioxygenase: 106769061.
Taxifolin => Quercetin. Taxifolin + 2-Oxoglutarate + Oxygen <=> Quercetin + Succinate + CO2 + H2O (R02160, EC 1.14.20.6). Catalysed by flavonol synthase: 106763888, 106769199.
Quercetin => Myricetin. Quercetin + [Reduced NADPH---hemoprotein reductase] + Oxygen <=> Myricetin + [Oxidized NADPH---hemoprotein reductase] + H2O (R10258, EC 1.14.14.81). Catalysed by flavonoid 3',5'-hydroxylase: 106774548, 106775588.
Taxifolin => Leucocyanidin. Leucocyanidin + NADP+ <=> Taxifolin + NADPH + H+ (R03636, EC 1.1.1.219). Catalysed by bifunctional dihydroflavonol 4-reductase/flavanone 4-reductase: 106763833, 106764122, 106770756, 106770772, 106771250.
Leucocyanidin => Cyanidin. Cyanidin + Succinate + CO2 + 2 H2O <=> Leucocyanidin + 2-Oxoglutarate + Oxygen + H+ (R05036, EC 1.14.20.4). Catalysed by anthocyanidin synthase: 106777796.
Cyanidin => (-)-Epicatechin. (-)-Epicatechin + 2 NADP+ <=> Cyanidin + 2 NADPH + H+ (R06542, EC 1.3.1.77). Catalysed by anthocyanidin reductase: 106766353, 106767189, 106767332, 106773404.
Leucocyanidin => Taxifolin. Leucocyanidin + 2-Oxoglutarate + Oxygen <=> Taxifolin + Succinate + CO2 + H2O (R05723, EC 1.14.20.4). Catalysed by anthocyanidin synthase: 106777796.
Taxifolin => Dihydromyricetin. Taxifolin + [Reduced NADPH---hemoprotein reductase] + Oxygen <=> Dihydromyricetin + [Oxidized NADPH---hemoprotein reductase] + H2O (R03639, EC 1.14.14.81). Catalysed by flavonoid 3',5'-hydroxylase: 106774548, 106775588.
Dihydromyricetin => Leucodelphinidin. Leucodelphinidin + NADP+ <=> Dihydromyricetin + NADPH + H+ (R05038, EC 1.1.1.219). Catalysed by bifunctional dihydroflavonol 4-reductase/flavanone 4-reductase: 106763833, 106764122, 106770756, 106770772, 106771250.
Leucodelphinidin => Delphinidin. Delphinidin + Succinate + CO2 + 2 H2O <=> Leucodelphinidin + 2-Oxoglutarate + Oxygen + H+ (R05037, EC 1.14.20.4). Catalysed by anthocyanidin synthase: 106777796.
Delphinidin => (-)-Epigallocatechin. (-)-Epigallocatechin + 2 NADP+ <=> Delphinidin + 2 NADPH + H+ (R06543, EC 1.3.1.77). Catalysed by anthocyanidin reductase: 106766353, 106767189, 106767332, 106773404.
Leucodelphinidin => (+)-Gallocatechin. Leucodelphinidin + NADPH + H+ <=> (+)-Gallocatechin + NADP+ + H2O (R06533, EC 1.17.1.3). Catalysed by leucoanthocyanidin reductase: 106771362.
Dihydromyricetin => Myricetin. Dihydromyricetin + 2-Oxoglutarate + Oxygen <=> Myricetin + Succinate + CO2 + H2O (R06539, EC 1.14.20.6). Catalysed by flavonol synthase: 106763888, 106769199.
Leucocyanidin => (+)-Catechin. Leucocyanidin + NADPH + H+ <=> (+)-Catechin + NADP+ + H2O (R06532, EC 1.17.1.3). Catalysed by leucoanthocyanidin reductase: 106771362.
Eriodictyol => Luteoforol. Luteoforol + NADP+ <=> Eriodictyol + NADPH + H+ (R04901, EC 1.1.1.234). Catalysed by bifunctional dihydroflavonol 4-reductase/flavanone 4-reductase: 106763833, 106764122, 106770756, 106770772, 106771250.
Eriodictyol => Pentahydroxyflavanone. Eriodictyol + [Reduced NADPH---hemoprotein reductase] + Oxygen <=> Pentahydroxyflavanone + [Oxidized NADPH---hemoprotein reductase] + H2O (R04902, EC 1.14.14.81). Catalysed by flavonoid 3',5'-hydroxylase: 106774548, 106775588.
Pentahydroxyflavanone => Dihydromyricetin. Pentahydroxyflavanone + 2-Oxoglutarate + Oxygen <=> Dihydromyricetin + Succinate + CO2 (R05039, EC 1.14.11.9). Catalysed by naringenin 3-dioxygenase: 106769061.
Apigenin => Luteolin. Apigenin + [Reduced NADPH---hemoprotein reductase] + Oxygen <=> Luteolin + [Oxidized NADPH---hemoprotein reductase] + H2O (R06537, EC 1.14.14.81, 1.14.14.82). Catalysed by flavonoid 3'-monooxygenase: 106756729, 106766418; flavonoid 3',5'-hydroxylase: 106774548, 106775588.
Naringenin => Apiforol. Naringenin + NADPH + H+ <=> Apiforol + NADP+ (R06610, EC 1.1.1.234). Catalysed by bifunctional dihydroflavonol 4-reductase/flavanone 4-reductase: 106763833, 106764122, 106770756, 106770772, 106771250.
Dihydrokaempferol => Taxifolin. Dihydrokaempferol + [Reduced NADPH---hemoprotein reductase] + Oxygen <=> Taxifolin + [Oxidized NADPH---hemoprotein reductase] + H2O (R03124, EC 1.14.14.81, 1.14.14.82). Catalysed by flavonoid 3'-monooxygenase: 106756729, 106766418; flavonoid 3',5'-hydroxylase: 106774548, 106775588.
Dihydrokaempferol => Kaempferol. Dihydrokaempferol + 2-Oxoglutarate + Oxygen <=> Kaempferol + Succinate + CO2 + H2O (R03126, EC 1.14.20.6). Catalysed by flavonol synthase: 106763888, 106769199.
Kaempferol => Quercetin. Kaempferol + [Reduced NADPH---hemoprotein reductase] + Oxygen <=> Quercetin + [Oxidized NADPH---hemoprotein reductase] + H2O (R06538, EC 1.14.14.81, 1.14.14.82). Catalysed by flavonoid 3'-monooxygenase: 106756729, 106766418; flavonoid 3',5'-hydroxylase: 106774548, 106775588.
cis-3,4-Leucopelargonidin => Dihydrokaempferol. cis-3,4-Leucopelargonidin + 2-Oxoglutarate + Oxygen <=> Dihydrokaempferol + Succinate + CO2 + H2O (R06540, EC 1.14.20.4). Catalysed by anthocyanidin synthase: 106777796.
cis-3,4-Leucopelargonidin => Afzelechin. cis-3,4-Leucopelargonidin + NADPH + H+ <=> Afzelechin + NADP+ + H2O (R06615, EC 1.17.1.3). Catalysed by leucoanthocyanidin reductase: 106771362.
Pelargonidin => (-)-Epiafzelechin. (-)-Epiafzelechin + 2 NADP+ <=> Pelargonidin + 2 NADPH + H+ (R06541, EC 1.3.1.77). Catalysed by anthocyanidin reductase: 106766353, 106767189, 106767332, 106773404.
p-Coumaroyl-CoA => Naringenin chalcone. p-Coumaroyl-CoA + 3 Malonyl-CoA <=> Naringenin chalcone + 4 CoA + 3 CO2 (R01613, EC 2.3.1.74). Catalysed by chalcone synthase: 106753918, 106754681, 106766157, 106766188, 106775701, 106777513, 106777514, 106778834, 106779704.
Naringenin chalcone => Naringenin. Naringenin <=> Naringenin chalcone (R02446, EC 5.5.1.6). Catalysed by chalcone isomerase: 106761096, 106770816, 106771799, 106771802.
p-Coumaroyl-CoA => 4-Coumaroylshikimate. p-Coumaroyl-CoA + Shikimate <=> CoA + 4-Coumaroylshikimate (R02416, EC 2.3.1.133). Catalysed by shikimate O-hydroxycinnamoyltransferase: 106753774, 106753861, 106760839, 106761674, 106766496, 106767834, 106774315, 106775585, 106776117, 106778623, 106778624.
4-Coumaroylshikimate => 5-O-Caffeoylshikimic acid. 4-Coumaroylshikimate + [Reduced NADPH---hemoprotein reductase] + Oxygen <=> 5-O-Caffeoylshikimic acid + [Oxidized NADPH---hemoprotein reductase] + H2O (R06582, EC 1.14.14.96). Catalysed by 5-O-(4-coumaroyl)-D-quinate 3'-monooxygenase: 106753926.
5-O-Caffeoylshikimic acid => Caffeoyl-CoA. 5-O-Caffeoylshikimic acid + CoA <=> Caffeoyl-CoA + Shikimate (R07433, EC 2.3.1.133). Catalysed by shikimate O-hydroxycinnamoyltransferase: 106753774, 106753861, 106760839, 106761674, 106766496, 106767834, 106774315, 106775585, 106776117, 106778623, 106778624.
Caffeoyl-CoA => Feruloyl-CoA. S-Adenosyl-L-methionine + Caffeoyl-CoA <=> S-Adenosyl-L-homocysteine + Feruloyl-CoA (R01942, EC 2.1.1.104). Catalysed by caffeoyl-CoA O-methyltransferase: 106765809, 106767069, 106767859, 106769006, 106776906.
Feruloyl-CoA => Homoeriodictyol chalcone. Feruloyl-CoA + 3 Malonyl-CoA <=> Homoeriodictyol chalcone + 4 CoA + 3 CO2 (R07989, EC 2.3.1.74). Catalysed by chalcone synthase: 106753918, 106754681, 106766157, 106766188, 106775701, 106777513, 106777514, 106778834, 106779704.
Caffeoyl-CoA => Eriodictyol chalcone. Caffeoyl-CoA + 3 Malonyl-CoA <=> Eriodictyol chalcone + 4 CoA + 3 CO2 (R07988, EC 2.3.1.74). Catalysed by chalcone synthase: 106753918, 106754681, 106766157, 106766188, 106775701, 106777513, 106777514, 106778834, 106779704.
p-Coumaroyl-CoA => p-Coumaroyl quinic acid. p-Coumaroyl-CoA + Quinate <=> CoA + p-Coumaroyl quinic acid (R07432, EC 2.3.1.133). Catalysed by shikimate O-hydroxycinnamoyltransferase: 106753774, 106753861, 106760839, 106761674, 106766496, 106767834, 106774315, 106775585, 106776117, 106778623, 106778624.
p-Coumaroyl quinic acid => Chlorogenate. p-Coumaroyl quinic acid + [Reduced NADPH---hemoprotein reductase] + Oxygen <=> Chlorogenate + [Oxidized NADPH---hemoprotein reductase] + H2O (R04342, EC 1.14.14.96). Catalysed by 5-O-(4-coumaroyl)-D-quinate 3'-monooxygenase: 106753926.
Chlorogenate => Caffeoyl-CoA. Caffeoyl-CoA + Quinate <=> CoA + Chlorogenate (R01945, EC 2.3.1.133). Catalysed by shikimate O-hydroxycinnamoyltransferase: 106753774, 106753861, 106760839, 106761674, 106766496, 106767834, 106774315, 106775585, 106776117, 106778623, 106778624.
Dihydro-4-coumaroyl-CoA => Phloretin. Dihydro-4-coumaroyl-CoA + 3 Malonyl-CoA <=> Phloretin + 4 CoA + 3 CO2 (R12117, EC 2.3.1.74). Catalysed by chalcone synthase: 106753918, 106754681, 106766157, 106766188, 106775701, 106777513, 106777514, 106778834, 106779704.
Phloretin => Phlorizin. UDP-glucose + Phloretin <=> UDP + Phlorizin (R12088, EC 2.4.1.357). Catalysed by phlorizin synthase: 106759717.
Butein <=> Butin (R07995, EC 5.5.1.6). Catalysed by chalcone isomerase: 106761096, 106770816, 106771799, 106771802.
Butin => Fustin. Butin + 2-Oxoglutarate + Oxygen <=> Fustin + Succinate + CO2 (R07997, EC 1.14.11.9). Catalysed by naringenin 3-dioxygenase: 106769061.
Fustin => Fisetinidol-4beta-ol. Fisetinidol-4beta-ol + NADP+ <=> Fustin + NADPH + H+ (R07999, EC 1.1.1.219). Catalysed by bifunctional dihydroflavonol 4-reductase/flavanone 4-reductase: 106763833, 106764122, 106770756, 106770772, 106771250.
Liquiritigenin => Garbanzol. Liquiritigenin + 2-Oxoglutarate + Oxygen <=> Garbanzol + Succinate + CO2 (R07996, EC 1.14.11.9). Catalysed by naringenin 3-dioxygenase: 106769061.
Garbanzol => 5-Deoxyleucopelargonidin. 5-Deoxyleucopelargonidin + NADP+ <=> Garbanzol + NADPH + H+ (R07998, EC 1.1.1.219). Catalysed by bifunctional dihydroflavonol 4-reductase/flavanone 4-reductase: 106763833, 106764122, 106770756, 106770772, 106771250.
Garbanzol => Fustin. Garbanzol + [Reduced NADPH---hemoprotein reductase] + Oxygen <=> Fustin + [Oxidized NADPH---hemoprotein reductase] + H2O (R08032, EC 1.14.14.82). Catalysed by flavonoid 3'-monooxygenase: 106756729, 106766418.
Liquiritigenin => Butin. Liquiritigenin + [Reduced NADPH---hemoprotein reductase] + Oxygen <=> Butin + [Oxidized NADPH---hemoprotein reductase] + H2O (R08002, EC 1.14.14.82). Catalysed by flavonoid 3'-monooxygenase: 106756729, 106766418.
Cinnamoyl-CoA => Pinocembrin chalcone. Cinnamoyl-CoA + 3 Malonyl-CoA <=> Pinocembrin chalcone + 4 CoA + 3 CO2 (R07987, EC 2.3.1.74). Catalysed by chalcone synthase: 106753918, 106754681, 106766157, 106766188, 106775701, 106777513, 106777514, 106778834, 106779704.
Pinocembrin chalcone <=> Pinocembrin (R07990, EC 5.5.1.6). Catalysed by chalcone isomerase: 106761096, 106770816, 106771799, 106771802.
Pinocembrin => Pinobanksin. Pinocembrin + 2-Oxoglutarate + Oxygen <=> Pinobanksin + Succinate + CO2 (R07993, EC 1.14.11.9). Catalysed by naringenin 3-dioxygenase: 106769061.
Pinobanksin => Galangin. Pinobanksin + 2-Oxoglutarate + Oxygen <=> Galangin + Succinate + CO2 + H2O (R08082, EC 1.14.20.6). Catalysed by flavonol synthase: 106763888, 106769199.
Cinnamoyl-CoA => p-Coumaroyl-CoA. Cinnamoyl-CoA + [Reduced NADPH---hemoprotein reductase] + Oxygen <=> p-Coumaroyl-CoA + [Oxidized NADPH---hemoprotein reductase] + H2O (R08815, EC 1.14.14.91). Catalysed by trans-cinnamate 4-monooxygenase: 106764845, 106771868, 106775017.

## Modules complete in this genome
Flavanone biosynthesis, phenylalanine => naringenin (M00137)
Flavonoid biosynthesis, naringenin => pelargonidin (M00138)
Flavanone biosynthesis, p-coumaroyl-CoA => liquiritigenin (M00940)
